D-ribose degradation in Salinimonas sediminis

Class: Carbohydrate metabolism. Proteins placed by automatic annotation (unreviewed entries).

Sub-pathway: D-ribose 5-phosphate from beta-D-ribopyranose
Step 2 of 2: ribokinase (EC 2.7.1.15). Genes: rbsK (D0Y50_14515, A0A346NPJ9)
  D-ribose + ATP = D-ribose 5-phosphate + ADP + H(+) [RHEA:13697]
